Organism: Pararcticibacter amylolyticus. Proteins placed by automatic annotation (unreviewed entries).

Member: glucuronate isomerase (EC 5.3.1.12). Genes: uxaC (DDR33_23020, A0A2U2PA76)
  D-glucuronate = D-fructuronate [RHEA:13049]
  aldehydo-D-galacturonate = keto-D-tagaturonate [RHEA:27702]
Member: mannonate dehydratase (EC 4.2.1.8). Genes: uxuA (DDR33_20210, A0A2U2PBI5), uxuA (DDR33_17060, A0A2U2PDI5)
  D-mannonate = 2-dehydro-3-deoxy-D-gluconate + H2O [RHEA:20097]

Pathway: pentose and glucuronate interconversion (carbohydrate metabolism) in Pararcticibacter amylolyticus.
